One subsystem of Gut microbiome atlas model msp_0423, a genome-scale metabolic model of unclassified Oscillibacter (metagenomic species pangenome msp_0423): 7 reactions.
The model file names no subsystems; reactions are grouped by the subsystem or pathway that their identifiers have in BiGG, VMH, KEGG or MetaCyc, so a group may be only a fragment of its pathway.

reaction | equation | compartment | EC | gene rule | PMID
L-Tyrosine:2-oxoglutarate aminotransferase | 2-Oxoglutarate + L-Tyrosine <-> L-Glutamate + p-hydroxyphenylpyruvate | cytosol | 2.6.1.1, 2.6.1.1, 2.6.1.9, 2.6.1.5, 2.6.1.57, 2.6.1.9 | - | -
4-Hydroxyphenylpyruvate:oxygen oxidoreductase | O2 + p-hydroxyphenylpyruvate -> CO2 + Homogentisate | cytosol | 1.13.11.27 | - | -
rxn03397 | S-Adenosyl-L-methionine + 2-Octaprenyl-6-methoxy-1,4-benzoquinone -> S-Adenosyl-homocysteine + H+ + 2-Octaprenyl-3-methyl-6-methoxy-1,4-benzoquinone | cytosol | 2.1.1.- | - | -
rxn04673 | 1-4-Dihydroxy-2-naphthoate + Phytyl diphosphate -> CO2 + PPi + H+ + Demethylphylloquinone | cytosol | 2.5.1.- | - | -
rxn04674 | S-Adenosyl-L-methionine + Demethylphylloquinone -> S-Adenosyl-homocysteine + H+ + Vitamin K1 | cytosol | 2.1.1.- | - | -
s-adenosylmethione:2-demethylmenaquinol methyltransferase | S-Adenosyl-L-methionine + H+ + 2dmmq7 -> S-Adenosyl-homocysteine + mql7 | cytosol | 2.1.1.- | - | -
2-succinyl-5-enolpyruvyl-6-hydroxy-3-cyclohexene-1-carboxylate | 2-Oxoglutarate + H+ + Isochorismate -> CO2 + 2-Succinyl-5-enolpyruvyl-6-hydroxy-3-cyclohexene-1-carboxylate | cytosol | 2.2.1.9 | - | -

Subsystem: Ubiquinone and other terpenoid-quinone biosynthesis